Secondary bile acid biosynthesis - Saccharopolyspora erythraea
KEGG pathway sen00121
Organism: Saccharopolyspora erythraea (Prokaryotes > Bacteria > Actinomycetota > Saccharopolyspora)
Derived from the reference map by orthology, which does not show that the pathway is active here.
Class: Metabolism > Lipid metabolism

[Genes]
baiB (SACE_3387): bile acid-coenzyme A ligase [K15868; EC 6.2.1.7]
